Organism: Tieghemostelium lacteum. Proteins placed by automatic annotation (unreviewed entries).

Other members. Genes: DLAC_08025 (A0A151ZAZ8)

Pathway: 7,8-dihydroneopterin triphosphate biosynthesis (cofactor biosynthesis) in Tieghemostelium lacteum.
